Phosphatidylethanolamine biosynthesis in Sporomusa ovata

Class: Phospholipid metabolism. Proteins placed by automatic annotation (unreviewed entries).

Sub-pathway: phosphatidylethanolamine from CDP-diacylglycerol
Step 2 of 2: phosphatidylserine decarboxylase (EC 4.1.1.65). Genes: psd (SpAn4DRAFT_0995, A0A0U1L5V4)
  a 1,2-diacyl-sn-glycero-3-phospho-L-serine + H(+) = a 1,2-diacyl-sn-glycero-3-phosphoethanolamine + CO2 [RHEA:20828]
